MapMan bin: Protein homeostasis > proteolysis > metallopeptidase activities > M48 families > zinc metalloprotease (OMA1)
Species: Setaria viridis
Database: MapMan bin assignment (PLAZA 5.0)
Identifier: 19.4.5.5.3
Parent bin: Protein homeostasis > proteolysis > metallopeptidase activities > M48 families

Genes assigned to this bin (1):
- LOC117837134 (mitochondrial metalloendopeptidase OMA1)
